One subsystem of 76258.3 (emmamglass/ProbioticsAndWomensHealth), a genome-scale metabolic model of Vibrio rumoiensis: 21 reactions and 18 genes.
The model file names no subsystems; reactions are grouped by the subsystem or pathway that their identifiers have in BiGG, VMH, KEGG or MetaCyc, so a group may be only a fragment of its pathway.
Identifiers like slk:SLUN_20660 are KEGG genes, often of other species, which seem to stand in for this genome's matching genes.

1. Galactosylglycerol Galactohydrolase, EC 3.2.1.22
   Galactosylglycerol + H2O ⇌ Glycerol + Galactose  (cytosol)
   Genes: slk:SLUN_20660

2. Manninotriose Galactohydrolase, EC 3.2.1.22
   Manninotriose + H2O ⇌ Galactose + Melibiose  (cytosol)
   Genes: slk:SLUN_20660

3. Melibiitol Galactohydrolase, EC 3.2.1.22
   Melibiitol + H2O ⇌ Sorbitol + Galactose  (cytosol)
   Genes: slk:SLUN_20660

4. Epimelibiose Galactohydrolase, EC 3.2.1.22
   Epimelibiose + H2O ⇌ D-Mannose + Galactose  (cytosol)
   Genes: slk:SLUN_20660

5. 3-O-Alpha-D-Galactosyl-1D-Myo-Inositol Galactohydrolase, EC 3.2.1.22
   Galactinol + H2O ⇌ Galactose + L-Inositol  (cytosol)
   Genes: slk:SLUN_20660

6. ATP:D-galactose 1-phosphotransferase, EC 2.7.1.6
   ATP + Galactose ⇌ D-Galactose 1-phosphate + ADP + H+  (cytosol)
   Genes: vpa:VP2398

7. UDPglucose:alpha-D-galactose-1-phosphate uridylyltransferase, EC 2.7.7.12
   UDP-glucose + D-Galactose 1-phosphate ⇌ UDP-galactose + Glucose-1-phosphate  (cytosol)
   Genes: vha:VIBHAR_03329

8. 4-epimerase, EC 5.1.3.2
   UDP-glucose ⇌ UDP-galactose  (cytosol)
   Genes: bli:BL03353 or vdb:AL552_07110 or vhr:AL538_05895

9. Melibiose Galactohydrolase, EC 3.2.1.22
   Melibiose + H2O ⇌ alpha-D-Galactose + ALPHA-D-GLUCOSE  (cytosol)
   Genes: slk:SLUN_20660

10. R06070, EC 3.2.1.-, 3.2.1.22
   Melitose + H2O ⇌ Sucrose + alpha-D-Galactose  (cytosol)
   Genes: slk:SLUN_20660

11. Sucrose Alpha-Glucohydrolase, EC 3.2.1.10, 3.2.1.20, 3.2.1.26
   H2O + Sucrose ⇌ D-Fructose + ALPHA-D-GLUCOSE  (cytosol)
   Genes: koc:AB185_19625 or kpj:N559_3834 or vdb:AL552_04995

12. Stachyose Fructohydrolase, EC 3.2.1.26
   H2O + Stachyose ⇌ D-Fructose + Manninotriose  (cytosol)
   Genes: kpj:N559_3834 or vdb:AL552_04995

13. Raffinose Fructohydrolase, EC 3.2.1.26
   H2O + Melitose ⇌ D-Fructose + Melibiose  (cytosol)
   Genes: kpj:N559_3834 or vdb:AL552_04995

14. Lactose galactohydrolase, EC 3.2.1.108
   H2O + beta-Lactose ⇌ beta D-Galactose + ALPHA-D-GLUCOSE  (cytosol)
   Genes: lrs:PX52LOC_03356 or grc:GI584_08315 or vbh:CMV30_06060

15. R03634, EC 3.2.1.22
   Stachyose + H2O ⇌ Melitose + alpha-D-Galactose  (cytosol)
   Genes: slk:SLUN_20660

16. CTP:D-Tagatose 6-phosphate 1-phosphotransferase, EC 2.7.1.11
   D-Tagatose 6-phosphate + CTP ⇌ D-Tagatose 1,6-biphosphate + H+ + CDP  (cytosol)
   Genes: vna:PN96_14310

17. ITP:D-Tagatose 6-phosphate 1-phosphotransferase, EC 2.7.1.11
   ITP + D-Tagatose 6-phosphate ⇌ H+ + IDP + D-Tagatose 1,6-biphosphate  (cytosol)
   Genes: vna:PN96_14310

18. UTP:D-Tagatose 6-phosphate 1-phosphotransferase, EC 2.7.1.11
   UTP + D-Tagatose 6-phosphate ⇌ UDP + H+ + D-Tagatose 1,6-biphosphate  (cytosol)
   Genes: vna:PN96_14310

19. ATP:D-tagatose-6-phosphate 1-phosphotransferase, EC 2.7.1.11, 2.7.1.144, 2.7.1.56
   ATP + D-Tagatose 6-phosphate ⇌ ADP + H+ + D-Tagatose 1,6-biphosphate  (cytosol)
   Genes: vna:PN96_14310

20. Protein-N(Pai)-Phosphohistidine:D-Galactosamine N(Pai)-Phosphotransferase, EC 2.7.1.69
   D-Chondrosamine + Protein N-pros-phosphohistidine ⇌ D-Galactosamine 6-phosphate + Protein histidine  (cytosol)
   Genes: ppe:PEPE_0171

21. Protein-N(pai)-phosphohistidine:sugar N(pai)-phosphotransferase, EC 2.7.1.69
   beta-Lactose + Protein N-pros-phosphohistidine ⇌ Lactose-6-phosphate + Protein histidine  (cytosol)
   Genes: leq:BCB68_02660 or stra:ATM98_08460 or tkr:C7K43_08975 or cac:CA_C2965

Subsystem: Galactose metabolism